CTSG: predicted functional interactions
Reactome functional interaction network. Organism: Homo sapiens.

CTSG has a predicted functional interaction (classifier score) with AZU1 (0.91).